Organism: Rosellinia necatrix. Proteins placed by automatic annotation (unreviewed entries).

Sub-pathway: (S)-allantoin from urate
Step 1 of 3: factor independent urate hydroxylase (EC 1.7.3.3). Genes: SAMD00023353_3700580 (A0A1W2TLX6)
  urate + O2 + H2O = 5-hydroxyisourate + H2O2 [RHEA:21368]

Pathway: urate degradation (purine metabolism) in Rosellinia necatrix.
